Valine, leucine and isoleucine biosynthesis - Desulfitobacterium hafniense DCB-2
KEGG pathway dhd00290
Organism: Desulfitobacterium hafniense DCB-2 (Prokaryotes > Bacteria > Clostridia > Desulfitobacterium)
Derived from the reference map by orthology, which does not show that the pathway is active here.
Class: Metabolism > Amino acid metabolism

Valine/isoleucine biosynthesis, pyruvate => valine / 2-oxobutanoate => isoleucine (module M00019, complete in this genome)
(1) Pyruvate => (S)-2-Acetolactate. (S)-2-Acetolactate + CO2 <=> 2 Pyruvate (R00226, EC 2.2.1.6). Catalysed by acetolactate synthase I/II/III large subunit: Dhaf_1175, Dhaf_2482, Dhaf_3617; acetolactate synthase I/III small subunit: Dhaf_2483, Dhaf_3616.
(2) (S)-2-Acetolactate <=> 3-Hydroxy-3-methyl-2-oxobutanoic acid (R05071, EC 1.1.1.86). Catalysed by ketol-acid reductoisomerase: Dhaf_2484.
(3) 3-Hydroxy-3-methyl-2-oxobutanoic acid <=> (R)-2,3-Dihydroxy-3-methylbutanoate. (R)-2,3-Dihydroxy-3-methylbutanoate + NADP+ <=> 3-Hydroxy-3-methyl-2-oxobutanoic acid + NADPH + H+ (R04440, EC 1.1.1.86). Catalysed by ketol-acid reductoisomerase: Dhaf_2484.
Alternative to steps 2-3: (S)-2-Acetolactate => (R)-2,3-Dihydroxy-3-methylbutanoate. (R)-2,3-Dihydroxy-3-methylbutanoate + NADP+ <=> (S)-2-Acetolactate + NADPH + H+ (R04439, EC 1.1.1.86). Catalysed by ketol-acid reductoisomerase: Dhaf_2484.
(4) (R)-2,3-Dihydroxy-3-methylbutanoate => 3-Methyl-2-oxobutanoic acid. (R)-2,3-Dihydroxy-3-methylbutanoate <=> 3-Methyl-2-oxobutanoic acid + H2O (R04441, EC 4.2.1.9). Catalysed by dihydroxy-acid dehydratase: Dhaf_1970, Dhaf_2481.
(5) 3-Methyl-2-oxobutanoic acid => L-Valine. L-Valine + 2-Oxoglutarate <=> 3-Methyl-2-oxobutanoic acid + L-Glutamate (R01214, EC 2.6.1.42). Catalysed by branched-chain amino acid aminotransferase: Dhaf_2480.
(6) New starting compound: 2-Oxobutanoate => (S)-2-Aceto-2-hydroxybutanoate. Pyruvate + 2-Oxobutanoate <=> (S)-2-Aceto-2-hydroxybutanoate + CO2 (R08648, EC 2.2.1.6). Catalysed by acetolactate synthase I/II/III large subunit: Dhaf_1175, Dhaf_2482, Dhaf_3617; acetolactate synthase I/III small subunit: Dhaf_2483, Dhaf_3616.
(7) (S)-2-Aceto-2-hydroxybutanoate <=> (R)-3-Hydroxy-3-methyl-2-oxopentanoate (R05069, EC 1.1.1.86). Catalysed by ketol-acid reductoisomerase: Dhaf_2484.
(8) (R)-3-Hydroxy-3-methyl-2-oxopentanoate <=> (R)-2,3-Dihydroxy-3-methylpentanoate. (R)-2,3-Dihydroxy-3-methylpentanoate + NADP+ <=> (R)-3-Hydroxy-3-methyl-2-oxopentanoate + NADPH + H+ (R05068, EC 1.1.1.86). Catalysed by ketol-acid reductoisomerase: Dhaf_2484.
(9) (R)-2,3-Dihydroxy-3-methylpentanoate => (S)-3-Methyl-2-oxopentanoic acid. (R)-2,3-Dihydroxy-3-methylpentanoate <=> (S)-3-Methyl-2-oxopentanoic acid + H2O (R05070, EC 4.2.1.9). Catalysed by dihydroxy-acid dehydratase: Dhaf_1970, Dhaf_2481.
(10) (S)-3-Methyl-2-oxopentanoic acid => L-Isoleucine. L-Isoleucine + 2-Oxoglutarate <=> (S)-3-Methyl-2-oxopentanoic acid + L-Glutamate (R02199, EC 2.6.1.42). Catalysed by branched-chain amino acid aminotransferase: Dhaf_2480.

Leucine biosynthesis, 2-oxoisovalerate => 2-oxoisocaproate (module M00432, complete in this genome)
(1) 3-Methyl-2-oxobutanoic acid + Acetyl-CoA => alpha-Isopropylmalate. alpha-Isopropylmalate + CoA <=> Acetyl-CoA + 3-Methyl-2-oxobutanoic acid + H2O (R01213, EC 2.3.3.13). Catalysed by 2-isopropylmalate synthase: Dhaf_1012.
(2) alpha-Isopropylmalate <=> (2R,3S)-3-Isopropylmalate. alpha-Isopropylmalate <=> 2-Isopropylmaleate + H2O (R03968, EC 4.2.1.33). Catalysed by 3-isopropylmalate/(R)-2-methylmalate dehydratase large subunit: Dhaf_2485; 3-isopropylmalate/(R)-2-methylmalate dehydratase small subunit: Dhaf_2486. Then: (2R,3S)-3-Isopropylmalate <=> 2-Isopropylmaleate + H2O (R04001, EC 4.2.1.33). Catalysed by 3-isopropylmalate/(R)-2-methylmalate dehydratase large subunit: Dhaf_2485; 3-isopropylmalate/(R)-2-methylmalate dehydratase small subunit: Dhaf_2486.
(3) (2R,3S)-3-Isopropylmalate => 4-Methyl-2-oxopentanoate. (2R,3S)-3-Isopropylmalate + NAD+ <=> (2S)-2-Isopropyl-3-oxosuccinate + NADH + H+ (R04426, EC 1.1.1.85). Catalysed by 3-isopropylmalate dehydrogenase: Dhaf_2487. Then: 4-Methyl-2-oxopentanoate + CO2 <=> (2S)-2-Isopropyl-3-oxosuccinate (R01652). Non-enzymatic.

Isoleucine biosynthesis, pyruvate => 2-oxobutanoate (module M00535, partly present)
(1) Pyruvate => (R)-2-Methylmalate. Reaction R07399. No gene is listed for this step.
(2) (R)-2-Methylmalate => 2-Methylmaleate. (R)-2-Methylmalate <=> 2-Methylmaleate + H2O (R03896, EC 4.2.1.35). Catalysed by 3-isopropylmalate/(R)-2-methylmalate dehydratase large subunit: Dhaf_2485; 3-isopropylmalate/(R)-2-methylmalate dehydratase small subunit: Dhaf_2486.
(3) 2-Methylmaleate => D-erythro-3-Methylmalate. 2-Methylmaleate + H2O <=> D-erythro-3-Methylmalate (R03898, EC 4.2.1.35). Catalysed by 3-isopropylmalate/(R)-2-methylmalate dehydratase large subunit: Dhaf_2485; 3-isopropylmalate/(R)-2-methylmalate dehydratase small subunit: Dhaf_2486.
(4) D-erythro-3-Methylmalate => 2-Oxobutanoate. 2-Oxobutanoate + CO2 + NADH + H+ <=> D-erythro-3-Methylmalate + NAD+ (R00994, EC 1.1.1.85). Catalysed by 3-isopropylmalate dehydrogenase: Dhaf_2487.

Further reactions
L-Threonine => 2-Oxobutanoate. L-Threonine <=> 2-Oxobutanoate + Ammonia (R00996, EC 4.3.1.19). Catalysed by threonine dehydratase: Dhaf_1003, Dhaf_1079.
L-Leucine <=> 4-Methyl-2-oxopentanoate. L-Leucine + 2-Oxoglutarate <=> 4-Methyl-2-oxopentanoate + L-Glutamate (R01090, EC 2.6.1.42). Catalysed by branched-chain amino acid aminotransferase: Dhaf_2480.

Modules complete in this genome
Valine/isoleucine biosynthesis, pyruvate => valine / 2-oxobutanoate => isoleucine (M00019)
Isoleucine biosynthesis, threonine => 2-oxobutanoate => isoleucine (M00570)
Leucine biosynthesis, 2-oxoisovalerate => 2-oxoisocaproate (M00432)
